EPGN
Organism: Bos taurus

Receptors in cell-cell communication lists:
- EGFR: listed by ConnectomeDB2025; inferred from the human pair; PMID 28988771